NAD(+) biosynthesis in Paenalicyclobacillus ferrooxydans

Class: Cofactor biosynthesis. Proteins placed by automatic annotation (unreviewed entries).

Sub-pathway: nicotinate D-ribonucleotide from nicotinate
Step 1 of 1: nicotinate phosphoribosyltransferase (EC 6.3.4.21). Genes: AN477_11410 (A0A0P9CVD6)
  5-phospho-alpha-D-ribose 1-diphosphate + nicotinate + ATP + H2O = nicotinate beta-D-ribonucleotide + ADP + phosphate + diphosphate [RHEA:36163]

Sub-pathway: deamido-NAD(+) from nicotinate D-ribonucleotide
Step 1 of 1: nicotinate-nucleotide adenylyltransferase (EC 2.7.7.18). Genes: nadD (AN477_23450, A0A0P9C6Z3)
  nicotinate beta-D-ribonucleotide + ATP + H(+) = deamido-NAD(+) + diphosphate [RHEA:22860]

Sub-pathway: NAD(+) from deamido-NAD(+) (ammonia route)
Step 1 of 1: NAD(+) synthase (EC 6.3.1.5). Genes: nadE (AN477_18310, A0A0P9CRU4)
  deamido-NAD(+) + NH4(+) + ATP = AMP + diphosphate + NAD(+) + H(+) [RHEA:21188]

Sub-pathway: quinolinate from L-kynurenine
Step 2 of 3: kynureninase (EC 3.7.1.3). Genes: kynU (AN477_04220, A0A0P9CGW6)
  3-hydroxy-L-kynurenine + H2O = 3-hydroxyanthranilate + L-alanine + H(+) [RHEA:25143]
  L-kynurenine + H2O = anthranilate + L-alanine + H(+) [RHEA:16813]
